Pentose phosphate pathway in Acinetobacter colistiniresistens

Class: Carbohydrate degradation. Proteins placed by automatic annotation (unreviewed entries).

Sub-pathway: D-ribose 5-phosphate from D-ribulose 5-phosphate (non-oxidative stage)
Step 1 of 1: ribose-5-phosphate isomerase (EC 5.3.1.6). Genes: rpiA (F889_02751, N9R4N3)
  aldehydo-D-ribose 5-phosphate = D-ribulose 5-phosphate [RHEA:14657]

Sub-pathway: D-glyceraldehyde 3-phosphate and beta-D-fructose 6-phosphate from D-ribose 5-phosphate and D-xylulose 5-phosphate (non-oxidative stage)
Step 2 of 3: transaldolase (EC 2.2.1.2). Genes: F889_01123 (N9PPH5)
  D-sedoheptulose 7-phosphate + D-glyceraldehyde 3-phosphate = D-erythrose 4-phosphate + beta-D-fructose 6-phosphate [RHEA:17053]
